Organism: Allostigmatella aurantiaca. Proteins placed by automatic annotation (unreviewed entries).

Sub-pathway: iminoaspartate from L-aspartate (oxidase route)
Step 1 of 1: L-aspartate oxidase (EC 1.4.3.16). Genes: SAMN05444354_11161 (A0A1H7VDW2)
  L-aspartate + O2 = iminosuccinate + H2O2 [RHEA:25876]

Sub-pathway: nicotinate D-ribonucleotide from nicotinate
Step 1 of 1: nicotinate phosphoribosyltransferase (EC 6.3.4.21). Genes: SAMN05444354_11388 (A0A1H7WNN3)
  5-phospho-alpha-D-ribose 1-diphosphate + nicotinate + ATP + H2O = nicotinate beta-D-ribonucleotide + ADP + phosphate + diphosphate [RHEA:36163]

Sub-pathway: quinolinate from L-kynurenine
Step 1 of 3: kynurenine 3-monooxygenase (EC 1.14.13.9). Genes: kmo (SAMN05444354_101494, A0A1H7GV59)
  L-kynurenine + NADPH + O2 + H(+) = 3-hydroxy-L-kynurenine + NADP(+) + H2O [RHEA:20545]
Step 2 of 3: kynureninase (EC 3.7.1.3). Genes: kynU (SAMN05444354_101493, A0A1H7GSK8)
  3-hydroxy-L-kynurenine + H2O = 3-hydroxyanthranilate + L-alanine + H(+) [RHEA:25143]
  L-kynurenine + H2O = anthranilate + L-alanine + H(+) [RHEA:16813]
Step 3 of 3: 3-hydroxyanthranilate 3,4-dioxygenase (EC 1.13.11.6). Genes: nbaC (SAMN05444354_101491, A0A1H7GSC1)
  3-hydroxyanthranilate + O2 = (2Z,4Z)-2-amino-3-carboxymuconate 6-semialdehyde [RHEA:17953]

Sub-pathway: quinolinate from iminoaspartate
Step 1 of 1: quinolinate synthase (EC 2.5.1.72). Genes: nadA (SAMN05444354_11049, A0A1H7UGQ6)
  iminosuccinate + dihydroxyacetone phosphate = quinolinate + phosphate + 2 H2O + H(+) [RHEA:25888]

Sub-pathway: nicotinate D-ribonucleotide from quinolinate
Step 1 of 1: nicotinate-nucleotide diphosphorylase (carboxylating) (EC 2.4.2.19). Genes: SAMN05444354_104107 (A0A1H7MVC6)
  nicotinate beta-D-ribonucleotide + CO2 + diphosphate = quinolinate + 5-phospho-alpha-D-ribose 1-diphosphate + 2 H(+) [RHEA:12733]

Sub-pathway: deamido-NAD(+) from nicotinate D-ribonucleotide
Step 1 of 1: nicotinate-nucleotide adenylyltransferase (EC 2.7.7.18). Genes: nadD (SAMN05444354_104272, A0A1H7NAP9)
  nicotinate beta-D-ribonucleotide + ATP + H(+) = deamido-NAD(+) + diphosphate [RHEA:22860]

Sub-pathway: NAD(+) from deamido-NAD(+) (L-Gln route)
Step 1 of 1: NAD(+) synthase (glutamine-hydrolyzing) (EC 6.3.5.1). Genes: nadE (SAMN05444354_105303, A0A1H7PI89)
  deamido-NAD(+) + L-glutamine + ATP + H2O = L-glutamate + AMP + diphosphate + NAD(+) + H(+) [RHEA:24384]

Not placed at a step:
Other members. Genes: SAMN05444354_106185 (A0A1H7QLW8)

Pathway: NAD(+) biosynthesis (cofactor biosynthesis) in Allostigmatella aurantiaca.
